Propanoyl-CoA degradation in Mycolicibacterium llatzerense

Class: Metabolic intermediate metabolism. Proteins placed by automatic annotation (unreviewed entries).

Sub-pathway: succinyl-CoA from propanoyl-CoA
Step 3 of 3: methylmalonyl-CoA mutase (EC 5.4.99.2). Genes: TL10_22665 (A0A0D1L192)
  (R)-methylmalonyl-CoA = succinyl-CoA [RHEA:22888]
